# Carbon fixation pathways in prokaryotes - Bremerella sp. P1
KEGG pathway brem00720
Organism: Bremerella sp. P1 (Prokaryotes > Bacteria > Planctomycetota > Bremerella)
Projected from a reference pathway through KEGG orthologs, so not all of it need apply to this organism.
Class: Metabolism > Energy metabolism

Phosphate acetyltransferase-acetate kinase pathway, acetyl-CoA => acetate (module M00579, complete in this genome)
1) Acetyl-CoA <=> Acetyl phosphate. Acetyl-CoA + Orthophosphate <=> CoA + Acetyl phosphate (R00230, EC 2.3.1.8). Catalysed by putative phosphotransacetylase: PSR63_20320.
2) Acetyl phosphate <=> Acetate. ATP + Acetate <=> ADP + Acetyl phosphate (R00315, EC 2.7.2.1). Catalysed by acetate kinase: PSR63_20305.

Reductive citrate cycle (Arnon-Buchanan cycle) (module M00173, partly present)
1) Acetyl-CoA => Pyruvate. 2 Reduced ferredoxin + Acetyl-CoA + CO2 + 2 H+ <=> 2 Oxidized ferredoxin + Pyruvate + CoA (R01196, EC 1.2.7.1, 1.2.7.11). Catalysed by 2-oxoglutarate/2-oxoacid ferredoxin oxidoreductase subunit alpha: PSR63_19650; 2-oxoglutarate/2-oxoacid ferredoxin oxidoreductase subunit beta: PSR63_19655; pyruvate-ferredoxin/flavodoxin oxidoreductase: nifJ (PSR63_24945). Alternatively: Pyruvate + CoA + Oxidized flavodoxin <=> Acetyl-CoA + CO2 + Reduced flavodoxin (R10866, EC 1.2.8.1). Catalysed by pyruvate-ferredoxin/flavodoxin oxidoreductase: nifJ.
2) Pyruvate => Phosphoenolpyruvate. ATP + Pyruvate + H2O <=> AMP + Phosphoenolpyruvate + Orthophosphate (R00199, EC 2.7.9.2). Catalysed by pyruvate, water dikinase: ppsA (PSR63_24950). Alternatively: ATP + Pyruvate + Orthophosphate <=> AMP + Phosphoenolpyruvate + Diphosphate (R00206, EC 2.7.9.1). Catalysed by pyruvate, orthophosphate dikinase: ppdK (PSR63_16620).
3) Phosphoenolpyruvate => Oxaloacetate. Orthophosphate + Oxaloacetate <=> H2O + Phosphoenolpyruvate + CO2 (R00345, EC 4.1.1.31). Catalysed by phosphoenolpyruvate carboxylase: PSR63_08910.
* Alternative to steps 2-3: Pyruvate => Oxaloacetate. ATP + Pyruvate + HCO3- <=> ADP + Orthophosphate + Oxaloacetate (R00344, EC 6.4.1.1). Catalysed by pyruvate carboxylase: PSR63_21695.
4) Oxaloacetate => (S)-Malate. (S)-Malate + NAD+ <=> Oxaloacetate + NADH + H+ (R00342, EC 1.1.1.37). Catalysed by malate dehydrogenase: mdh (PSR63_03730).
5) (S)-Malate <=> Fumarate. (S)-Malate <=> Fumarate + H2O (R01082, EC 4.2.1.2). Catalysed by fumarate hydratase, class II: PSR63_15265.
6) Fumarate <=> Succinate. Quinone + Succinate <=> Hydroquinone + Fumarate (R02164, EC 1.3.5.1). Catalysed by succinate dehydrogenase flavoprotein subunit: sdhA (PSR63_15215); succinate dehydrogenase iron-sulfur subunit: sdhB (PSR63_15220); succinate dehydrogenase cytochrome b subunit: PSR63_15210.
7) Succinate => Succinyl-CoA. ATP + Succinate + CoA <=> ADP + Orthophosphate + Succinyl-CoA (R00405, EC 6.2.1.5). Catalysed by succinyl-CoA synthetase alpha subunit: sucD (PSR63_12170); succinyl-CoA synthetase beta subunit: sucC (PSR63_12165).
8) Succinyl-CoA => 2-Oxoglutarate. 2 Reduced ferredoxin + Succinyl-CoA + CO2 + 2 H+ <=> 2 Oxidized ferredoxin + 2-Oxoglutarate + CoA (R01197, EC 1.2.7.11, 1.2.7.3). Catalysed by 2-oxoglutarate/2-oxoacid ferredoxin oxidoreductase subunit alpha: PSR63_19650; 2-oxoglutarate/2-oxoacid ferredoxin oxidoreductase subunit beta: PSR63_19655.
9) 2-Oxoglutarate => Isocitrate. Reaction R00267. No gene is listed for this step.
10) Isocitrate => cis-Aconitate. Isocitrate <=> cis-Aconitate + H2O (R01900, EC 4.2.1.3). Catalysed by aconitate hydratase: acnA (PSR63_27370).
11) cis-Aconitate => Citrate. Citrate <=> cis-Aconitate + H2O (R01325, EC 4.2.1.3). Catalysed by aconitate hydratase: acnA.
12) Citrate => (3S)-Citryl-CoA. Reaction R01322. No gene is listed for this step.
13) (3S)-Citryl-CoA => Oxaloacetate + Acetyl-CoA. Reaction R00354. No gene is listed for this step.

Further reactions
* Acetyl-CoA => Malonyl-CoA. ATP + Acetyl-CoA + HCO3- <=> ADP + Orthophosphate + Malonyl-CoA (R00742, EC 6.4.1.2). Catalysed by acetyl-CoA carboxylase, biotin carboxylase subunit: accC (PSR63_02055); acetyl-CoA carboxylase carboxyl transferase subunit alpha: PSR63_02860; acetyl-CoA carboxylase carboxyl transferase subunit beta: accD (PSR63_13960); acetyl-CoA carboxylase biotin carboxyl carrier protein: accB (PSR63_02050).
* 10-Formyltetrahydrofolate => 5,10-Methenyltetrahydrofolate. 5,10-Methenyltetrahydrofolate + H2O <=> 10-Formyltetrahydrofolate + H+ (R01655, EC 3.5.4.9). Catalysed by methylenetetrahydrofolate dehydrogenase (NADP+) / methenyltetrahydrofolate cyclohydrolase: folD (PSR63_02170).
* 5,10-Methenyltetrahydrofolate => 5,10-Methylenetetrahydrofolate. 5,10-Methylenetetrahydrofolate + NADP+ <=> 5,10-Methenyltetrahydrofolate + NADPH (R01220, EC 1.5.1.5). Catalysed by methylenetetrahydrofolate dehydrogenase (NADP+) / methenyltetrahydrofolate cyclohydrolase: folD.
* 5,10-Methylenetetrahydrofolate => 5-Methyltetrahydrofolate. 5-Methyltetrahydrofolate + NAD+ <=> 5,10-Methylenetetrahydrofolate + NADH + H+ (R07168, EC 1.5.1.54). Catalysed by methylenetetrahydrofolate reductase (NADH): metF (PSR63_03535).
* Acetate => Acetyl-CoA. ATP + Acetate + CoA <=> AMP + Diphosphate + Acetyl-CoA (R00235, EC 6.2.1.1). Catalysed by acetyl-CoA synthetase: acs (PSR63_16900).

Modules complete in this genome
* Phosphate acetyltransferase-acetate kinase pathway, acetyl-CoA => acetate (M00579)
